EMBL GEMs Pedobacter arcticus A12: Riboflavin metabolism
Organism: Pedobacter arcticus A12
3 reactions and 3 genes.
The model file names no subsystems; reactions are grouped by the subsystem or pathway that their identifiers have in BiGG, VMH, KEGG or MetaCyc, so a group may be only a fragment of its pathway.

1. ACP1 FMN, EC 3.1.3.2
   FMN + H2O → Phosphate + Riboflavin  (cytosol)
   Genes: WP_017257110.1

2. GTP cyclohydrolase II
   GTP + 3 H2O → Formate + 2 H+ + Diphosphate + 2 5 Diamino 6 hydroxy 4 5 phosphoribosylamino pyrimidine  (cytosol)
   Genes: WP_026063402.1

3. Diaminohydroxyphosphoribosylaminopyrimidine deaminase
   H+ + H2O + 2 5 Diamino 6 hydroxy 4 5 phosphoribosylamino pyrimidine → 5-Amino-6-(5'-phosphoribosylamino)uracil + Ammonium  (cytosol)
   Genes: WP_017259313.1

Genes: WP_017257110.1, WP_017259313.1, WP_026063402.1